Alkalilimnicola ehrlichii SGAR12
================================

Carbohydrate-active enzymes of this genome, by CAZy family (locus or protein name [GenBank protein]).
Taxonomy ID: 351052
Lineage: cellular organisms; Bacteria; Pseudomonadati; Pseudomonadota; Gammaproteobacteria; Chromatiales; Ectothiorhodospiraceae; Alkalilimnicola
Glycoside Hydrolases (GH) in 14 proteins; GlycosylTransferases (GT) in 30 proteins; Carbohydrate Esterases (CE) in 1 proteins; Carbohydrate-Binding Modules (CBM) in 5 proteins

GH3
  ACN2H1_13970 (NagZ) [XQQ97540.1]
GH15
  ACN2H1_06460 [XQQ98846.1]
GH23
  ACN2H1_13650 [XQQ97479.1]
  ACN2H1_03685 [XQQ98345.1]
  ACN2H1_01235 [XQQ97889.1]
  ACN2H1_00990 (MltF) [XQQ97845.1]
  ACN2H1_00835 (MltF) [XQQ97816.1]
GH23+CBM50+CBM50+CBM50
  ACN2H1_10845 [XQQ96948.1]
GH57
  ACN2H1_01275 [XQQ97897.1]
GH73
  ACN2H1_01635 (FlgJ) [XQQ97966.1]
GH77
  ACN2H1_01270 (MalQ) [XQQ97896.1]
GH103
  ACN2H1_13215 [XQQ97393.1]
  ACN2H1_05670 (MltB) [XQQ98704.1]
GT2
  ACN2H1_09215 [XQQ96652.1]
  ACN2H1_05915 [XQQ98996.1]
  ACN2H1_09235 [XQQ96655.1]
  ACN2H1_12895 [XQQ97333.1]
  ACN2H1_02355 [XQQ98101.1]
  ACN2H1_06905 [XQQ98931.1]
GT4
  ACN2H1_05860 [XQQ98738.1]
  ACN2H1_05880 [XQQ98741.1]
  ACN2H1_12570 [XQQ97272.1]
  ACN2H1_12585 (fragment) [XQQ97275.1]
  ACN2H1_06920 [XQQ98934.1]
  ACN2H1_05875 [XQQ98995.1]
  ACN2H1_06950 [XQQ98940.1]
  ACN2H1_06915 [XQQ98933.1]
GT5
  ACN2H1_01290 (GlgA) [XQQ97899.1]
GT9
  ACN2H1_06930 [XQQ98936.1]
  ACN2H1_06955 (WaaF) [XQQ99007.1]
  ACN2H1_06870 [XQQ98924.1]
GT19
  ACN2H1_11570 (LpxB) [XQQ97089.1]
GT20
  ACN2H1_06455 [XQQ98845.1]
GT28
  ACN2H1_09925 (MurG) [XQQ96776.1]
GT30
  ACN2H1_07745 [XQQ96374.1]
GT35
  ACN2H1_01295 (GlgP) [XQQ97900.1]
GT41
  ACN2H1_02660 [XQQ98159.1]
GT51
  ACN2H1_07125 [XQQ96255.1]
  ACN2H1_00250 (MrcB) [XQQ97713.1]
GT119
  ACN2H1_05675 (RodA) [XQQ98705.1]
  ACN2H1_09920 (FtsW) [XQQ96775.1]
GTnc
  ACN2H1_05850 [XQQ98736.1]
  ACN2H1_09015 [XQQ96621.1]
CE11
  ACN2H1_09960 (LpxC) [XQQ96783.1]
CBM48+GH13
  ACN2H1_01285 (GlgB) [XQQ99057.1]
CBM50
  ACN2H1_03470 [XQQ98303.1]
  ACN2H1_11675 [XQQ97108.1]
  ACN2H1_07785 [XQQ96382.1]